EMBL GEMs Rubidibacter lacunae KORDI 51 2: Glyoxylate Metabolism
Organism: Rubidibacter lacunae KORDI 51 2
4 reactions and 4 genes.
The model file names no subsystems; reactions are grouped by the subsystem or pathway that their identifiers have in BiGG, VMH, KEGG or MetaCyc, so a group may be only a fragment of its pathway.

reaction | equation | compartment | EC | gene rule | PMID
GLXCL: Glyoxalate carboligase | 2 Glyoxylate + H+ -> 2-Hydroxy-3-oxopropanoate + CO2 | cytosol | 4.1.1.47 | WP_022607846.1 and WP_022608657.1 and WP_040655402.1 | -
GLYCK: Glycerate kinase | ATP + (R)-Glycerate -> 3-Phospho-D-glycerate + ADP + H+ | cytosol | 2.7.1.31 | - | -
GLYCLTDx: Glycolate dehydrogenase (NAD) | Glyoxylate + H+ + NADH -> Glycolate + NAD+ | cytosol | 1.1.1.79 | WP_022606226.1 | -
GLYCLTDy: Glycolate dehydrogenase (NADP) | Glyoxylate + H+ + NADPH -> Glycolate + NADP+ | cytosol | 1.1.1.79 | WP_022606226.1 | -